PKM: predicted functional interactions
Reactome functional interaction network. Organism: Homo sapiens.

- PKM has a predicted functional interaction (classifier score) with ALDOA (0.93), CDC73 (0.89), CDK2 (0.89), CHEK1 (0.89), DAPK1 (0.91), DNM1L (0.88), EEF1D (0.94), EIF4A3 (0.93), ENO1 (0.90), ENO2 (0.95), ENO3 (0.96), GAPDH (0.96), GOT1 (0.89), GPI (0.89), GSK3A (0.92), GSK3B (0.91), HDAC2 (0.88), HDAC5 (0.91), HELLS (0.91), HIF1A (0.93), HNRNPD (0.88), HNRNPK (0.88), HSF1 (0.89), HSP90AA1 (0.90), HSP90AB1 (0.90), HUWE1 (0.93), LDHA (0.95), NFYA (0.89), NME2 (0.89), NPM1 (0.91), PCBP1 (0.88), PFKL (0.95), PFKM (0.96), PFKP (0.97), PGK1 (0.98), PGK2 (0.90), PRKAA2 (0.89), WWP2 (0.89).